Biotin metabolism - Neochlamydia sp. S13
KEGG pathway ney00780
Organism: Neochlamydia sp. S13 (Prokaryotes > Bacteria > Chlamydiota > Neochlamydia)
Genes are placed on KEGG's reference pathway by orthology. The organism may not use every step.
Class: Metabolism > Metabolism of cofactors and vitamins

[Pimeloyl-ACP biosynthesis, BioC-BioH pathway, malonyl-ACP => pimeloyl-ACP (module M00572, partly present)]
(1) Malonyl-[acyl-carrier protein] => Malonyl-[acp] methyl ester. Reaction R09543. No gene is listed for this step.
(2) Malonyl-[acp] methyl ester => 3-Ketoglutaryl-[acp] methyl ester. Malonyl-[acp] methyl ester + Malonyl-[acyl-carrier protein] <=> 3-Ketoglutaryl-[acp] methyl ester + CO2 + Acyl-carrier protein (R10115, EC 2.3.1.179). Catalysed by 3-oxoacyl-[acyl-carrier-protein] synthase II: NCS13_1_1065, NCS13_2_0163.
(3) 3-Ketoglutaryl-[acp] methyl ester => 3-Hydroxyglutaryl-[acp] methyl ester. 3-Ketoglutaryl-[acp] methyl ester + NADPH + H+ <=> 3-Hydroxyglutaryl-[acp] methyl ester + NADP+ (R10116, EC 1.1.1.100). Catalysed by 3-oxoacyl-[acyl-carrier protein] reductase: NCS13_1_0544.
(4) 3-Hydroxyglutaryl-[acp] methyl ester => Enoylglutaryl-[acp] methyl ester. 3-Hydroxyglutaryl-[acp] methyl ester <=> Enoylglutaryl-[acp] methyl ester + H2O (R10117, EC 4.2.1.59). Catalysed by 3-hydroxyacyl-[acyl-carrier-protein] dehydratase: NCS13_1_1117.
(5) Enoylglutaryl-[acp] methyl ester => Glutaryl-[acp] methyl ester. Enoylglutaryl-[acp] methyl ester + NADPH + H+ <=> Glutaryl-[acp] methyl ester + NADP+ (R10118, EC 1.3.1.10). Catalysed by enoyl-[acyl-carrier protein] reductase I: NCS13_1_0836.
(6) Glutaryl-[acp] methyl ester => 3-Ketopimeloyl-[acp] methyl ester. Glutaryl-[acp] methyl ester + Malonyl-[acyl-carrier protein] <=> 3-Ketopimeloyl-[acp] methyl ester + CO2 + Acyl-carrier protein (R10119, EC 2.3.1.179). Catalysed by 3-oxoacyl-[acyl-carrier-protein] synthase II: NCS13_1_1065, NCS13_2_0163.
(7) 3-Ketopimeloyl-[acp] methyl ester => 3-Hydroxypimeloyl-[acp] methyl ester. 3-Ketopimeloyl-[acp] methyl ester + NADPH + H+ <=> 3-Hydroxypimeloyl-[acp] methyl ester + NADP+ (R10120, EC 1.1.1.100). Catalysed by 3-oxoacyl-[acyl-carrier protein] reductase: NCS13_1_0544.
(8) 3-Hydroxypimeloyl-[acp] methyl ester => Enoylpimeloyl-[acp] methyl ester. 3-Hydroxypimeloyl-[acp] methyl ester <=> Enoylpimeloyl-[acp] methyl ester + H2O (R10121, EC 4.2.1.59). Catalysed by 3-hydroxyacyl-[acyl-carrier-protein] dehydratase: NCS13_1_1117.
(9) Enoylpimeloyl-[acp] methyl ester => Pimeloyl-[acyl-carrier protein] methyl ester. Enoylpimeloyl-[acp] methyl ester + NADPH + H+ <=> Pimeloyl-[acyl-carrier protein] methyl ester + NADP+ (R10122, EC 1.3.1.10). Catalysed by enoyl-[acyl-carrier protein] reductase I: NCS13_1_0836.
(10) Pimeloyl-[acyl-carrier protein] methyl ester => Pimeloyl-[acyl-carrier protein]. Reaction R09725. No gene is listed for this step.

[Further reactions]
  Biotin => Biotinyl-5'-AMP. ATP + Biotin <=> Diphosphate + Biotinyl-5'-AMP (R01074, EC 6.3.4.15). Catalysed by BirA family transcriptional regulator, biotin operon repressor / biotin---[acetyl-CoA-carboxylase] ligase: NCS13_1_1192.
  Biotinyl-5'-AMP => Holo-[carboxylase]. Biotinyl-5'-AMP + Apo-[carboxylase] <=> AMP + Holo-[carboxylase] (R05145, EC 6.3.4.15). Catalysed by BirA family transcriptional regulator, biotin operon repressor / biotin---[acetyl-CoA-carboxylase] ligase: NCS13_1_1192.
